A KEGG organism pathway
Organism: Cedecea davisae (Prokaryotes > Bacteria > Enterobacteria > Cedecea)
Derived from the reference map by orthology, which does not show that the pathway is active here.
Only part of this genome's gene assignments is listed here.

Reaction sequence 1 (genes listed for only part of it):
(1) 5-Phospho-alpha-D-ribose 1-diphosphate <=> 1-(5-Phospho-D-ribosyl)-ATP. Reaction R01071.
(2) 1-(5-Phospho-D-ribosyl)-ATP => Phosphoribosyl-AMP. Reaction R04035.
(3) Phosphoribosyl-AMP => 5-(5-Phospho-D-ribosylaminoformimino)-1-(5-phosphoribosyl)-imidazole-4-carboxamide. Reaction R04037.
(4) 5-(5-Phospho-D-ribosylaminoformimino)-1-(5-phosphoribosyl)-imidazole-4-carboxamide => N-(5'-Phospho-D-1'-ribulosylformimino)-5-amino-1-(5''-phospho-D-ribosyl)-4-imidazolecarboxamide. Reaction R04640.
(5) N-(5'-Phospho-D-1'-ribulosylformimino)-5-amino-1-(5''-phospho-D-ribosyl)-4-imidazolecarboxamide => D-erythro-1-(Imidazol-4-yl)glycerol 3-phosphate. Reaction R04558.
(6) D-erythro-1-(Imidazol-4-yl)glycerol 3-phosphate => 3-(Imidazol-4-yl)-2-oxopropyl phosphate. D-erythro-1-(Imidazol-4-yl)glycerol 3-phosphate <=> 3-(Imidazol-4-yl)-2-oxopropyl phosphate + H2O (R03457, EC 4.2.1.19). Catalysed by imidazoleglycerol-phosphate dehydratase / histidinol-phosphatase: hisB (ACG1VR_07905).
(7) 3-(Imidazol-4-yl)-2-oxopropyl phosphate <=> L-Histidinol phosphate. L-Histidinol phosphate + 2-Oxoglutarate <=> 3-(Imidazol-4-yl)-2-oxopropyl phosphate + L-Glutamate (R03243, EC 2.6.1.9). Catalysed by histidinol-phosphate aminotransferase: hisC (ACG1VR_07910).
(8) L-Histidinol phosphate => L-Histidinol. L-Histidinol phosphate + H2O <=> L-Histidinol + Orthophosphate (R03013, EC 3.1.3.15). Catalysed by imidazoleglycerol-phosphate dehydratase / histidinol-phosphatase: hisB.
(9) L-Histidinol => L-Histidinal. L-Histidinol + NAD+ <=> L-Histidinal + NADH + H+ (R03012, EC 1.1.1.23). Catalysed by histidinol dehydrogenase: hisD (ACG1VR_07915).
(10) L-Histidinal => L-Histidine. L-Histidinal + H2O + NAD+ <=> L-Histidine + NADH + H+ (R01163, EC 1.1.1.23). Catalysed by histidinol dehydrogenase: hisD.

Further reactions:
- Urocanate => 4-Imidazolone-5-propanoate. 4-Imidazolone-5-propanoate <=> Urocanate + H2O (R02914, EC 4.2.1.49). Catalysed by urocanate hydratase: hutU (ACG1VR_09790).
- L-Glutamate + L-Cysteine => gamma-L-Glutamyl-L-cysteine. ATP + L-Glutamate + L-Cysteine <=> ADP + Orthophosphate + gamma-L-Glutamyl-L-cysteine (R00894, EC 6.3.2.2). Catalysed by glutamate---cysteine ligase: gshA (ACG1VR_04135).

Name of this pathway: Histidine metabolism - Cedecea davisae
KEGG pathway cdav00340
Class: Metabolism > Amino acid metabolism

Modules complete in this genome:
- Histidine biosynthesis, PRPP => histidine (M00026)
